One subsystem of EMBL GEMs Taylorella asinigenitalis MCE3, a genome-scale metabolic model of Taylorella asinigenitalis MCE3: 130 reactions and 12 genes.
The model file names no subsystems; reactions are grouped by the subsystem or pathway that their identifiers have in BiGG, VMH, KEGG or MetaCyc, so a group may be only a fragment of its pathway.

- Dodecanoyl-ACP (n-C12:0ACP) + H+ + Phosphate => Acyl carrier protein + Dodecanoly-phosphate (n-C12:0) in the cytosol. Acyl-(acyl carrier protein):phosphate acyltransferase (C12:0), encoded by WP_044977984.1 or (WP_014111211.1 and WP_044977984.1).
- Dodecanoly-phosphate (n-C12:0) + Glycerol 3-phosphate => 1-dodecanoyl-sn-glycerol 3-phosphate + H+ + Phosphate in the cytosol. Acyl-phosphate:glycerol-3-phosphate acyltransferase (C12:0), encoded by WP_014111403.1.
- 1-dodecanoyl-sn-glycerol 3-phosphate + Dodecanoyl-ACP (n-C12:0ACP) => Acyl carrier protein + 1,2-didodecanoyl-sn-glycerol 3-phosphate in the cytosol. 1-tetradecanoyl-sn-glycerol 3-phosphate O-acyltransferase (n-C12:0) (EC 2.3.1.51), encoded by WP_014111933.1.
- CTP + H+ + 1,2-didodecanoyl-sn-glycerol 3-phosphate => CDP-1,2-didodecanoylglycerol + Diphosphate in the cytosol. CDP-diacylglycerol synthetase (n-C12:0) (EC 2.7.7.41), encoded by WP_081462457.1.
- CDP-1,2-didodecanoylglycerol + Glycerol 3-phosphate => CMP + H+ + Phosphatidylglycerophosphate (didodecanoyl, n-C12:0) in the cytosol. Phosphatidylglycerol synthase (n-C12:0) (EC 2.7.8.5), encoded by WP_014111460.1.
- H2O + Phosphatidylglycerophosphate (didodecanoyl, n-C12:0) => Phosphatidylglycerol (didodecanoyl, n-C12:0) + Phosphate in the cytosol. Phosphatidylglycerol phosphate phosphatase (n-C14:0) (EC 3.1.3.27), encoded by WP_014111031.1.
- H+ + Myristoyl-ACP (n-C14:0ACP) + Phosphate => Acyl carrier protein + Tetradecanoyl-phosphate (n-C14:0) in the cytosol. Acyl-(acyl carrier protein):phosphate acyltransferase (C14:0), encoded by WP_044977984.1 or (WP_014111211.1 and WP_044977984.1).
- Glycerol 3-phosphate + Tetradecanoyl-phosphate (n-C14:0) => 1-tetradecanoyl-sn-glycerol 3-phosphate + H+ + Phosphate in the cytosol. Acyl-phosphate:glycerol-3-phosphate acyltransferase (C14:0), encoded by WP_014111403.1.
- 1-tetradecanoyl-sn-glycerol 3-phosphate + Myristoyl-ACP (n-C14:0ACP) => Acyl carrier protein + 1,2-ditetradecanoyl-sn-glycerol 3-phosphate in the cytosol. 1-tetradecanoyl-sn-glycerol 3-phosphate O-acyltransferase (n-C14:0) (EC 2.3.1.51), encoded by WP_014111933.1.
- CTP + H+ + 1,2-ditetradecanoyl-sn-glycerol 3-phosphate => CDP-1,2-ditetradecanoylglycerol + Diphosphate in the cytosol. CDP-diacylglycerol synthetase (n-C14:0) (EC 2.7.7.41), encoded by WP_081462457.1.
- CDP-1,2-ditetradecanoylglycerol + Glycerol 3-phosphate => CMP + H+ + Phosphatidylglycerophosphate (ditetradecanoyl, n-C14:0) in the cytosol. Phosphatidylglycerol synthase (n-C14:0), encoded by WP_014111460.1.
- H2O + Phosphatidylglycerophosphate (ditetradecanoyl, n-C14:0) => Phosphatidylglycerol (ditetradecanoyl, n-C14:0) + Phosphate in the cytosol. Phosphatidylglycerol phosphate phosphatase (n-C14:0), encoded by WP_014111031.1.
- H+ + Phosphate + Cis-tetradec-7-enoyl-[acyl-carrier protein] (n-C14:1) => Acyl carrier protein + Tetradecanoyl-phosphate (n-C14:1) in the cytosol. Acyl-(acyl carrier protein):phosphate acyltransferase (C14:1), encoded by WP_044977984.1 or (WP_014111211.1 and WP_044977984.1).
- Glycerol 3-phosphate + Tetradecanoyl-phosphate (n-C14:1) => 1-tetradec-7-enoyl-sn-glycerol 3-phosphate + H+ + Phosphate in the cytosol. Acyl-phosphate:glycerol-3-phosphate acyltransferase (C14:1), encoded by WP_014111403.1.
- 1-tetradec-7-enoyl-sn-glycerol 3-phosphate + Cis-tetradec-7-enoyl-[acyl-carrier protein] (n-C14:1) => Acyl carrier protein + 1,2-ditetradec-7-enoyl-sn-glycerol 3-phosphate in the cytosol. 1-tetradec-7-enoyl-sn-glycerol 3-phosphate O-acyltransferase (n-C14:1) (EC 2.3.1.51), encoded by WP_014111933.1.
- CTP + H+ + 1,2-ditetradec-7-enoyl-sn-glycerol 3-phosphate => CDP-1,2-ditetradec-7-enoylglycerol + Diphosphate in the cytosol. CDP-diacylglycerol synthetase (n-C14:1) (EC 2.7.7.41), encoded by WP_081462457.1.
- CDP-1,2-ditetradec-7-enoylglycerol + Glycerol 3-phosphate => CMP + H+ + Phosphatidylglycerophosphate (ditetradec-7-enoyl, n-C14:1) in the cytosol. Phosphatidylglycerol synthase (n-C14:1), encoded by WP_014111460.1.
- H2O + Phosphatidylglycerophosphate (ditetradec-7-enoyl, n-C14:1) => Phosphatidylglycerol (ditetradec-7-enoyl, n-C14:1) + Phosphate in the cytosol. Phosphatidylglycerol phosphate phosphatase (n-C14:1), encoded by WP_014111031.1.
- H+ + Palmitoyl-ACP (n-C16:0ACP) + Phosphate => Acyl carrier protein + Hexadecanoyl-phosphate (n-C16:0) in the cytosol. Acyl-(acyl carrier protein):phosphate acyltransferase (C16:0), encoded by WP_044977984.1 or (WP_014111211.1 and WP_044977984.1).
- Glycerol 3-phosphate + Hexadecanoyl-phosphate (n-C16:0) => 1-hexadecanoyl-sn-glycerol 3-phosphate + H+ + Phosphate in the cytosol. Acyl-phosphate:glycerol-3-phosphate acyltransferase (C16:0), encoded by WP_014111403.1.
- 1-hexadecanoyl-sn-glycerol 3-phosphate + Palmitoyl-ACP (n-C16:0ACP) => Acyl carrier protein + 1,2-dihexadecanoyl-sn-glycerol 3-phosphate in the cytosol. 1-hexadecanoyl-sn-glycerol 3-phosphate O-acyltransferase (n-C16:0) (EC 2.3.1.51), encoded by WP_014111933.1.
- CTP + H+ + 1,2-dihexadecanoyl-sn-glycerol 3-phosphate => CDP-1,2-dihexadecanoylglycerol + Diphosphate in the cytosol. CDP-diacylglycerol synthetase (n-C16:0) (EC 2.7.7.41), encoded by WP_081462457.1.
- CDP-1,2-dihexadecanoylglycerol + Glycerol 3-phosphate => CMP + H+ + Phosphatidylglycerophosphate (dihexadecanoyl, n-C16:0) in the cytosol. Phosphatidylglycerol synthase (n-C16:0) (EC 2.7.8.5), encoded by WP_014111460.1.
- H2O + Phosphatidylglycerophosphate (dihexadecanoyl, n-C16:0) => Phosphatidylglycerol (dihexadecanoyl, n-C16:0) + Phosphate in the cytosol. Phosphatidylglycerol phosphate phosphatase (n-C16:0) (EC 3.1.3.27), encoded by WP_014111031.1.
- H+ + Cis-hexadec-9-enoyl-[acyl-carrier protein] (n-C16:1) + Phosphate => Acyl carrier protein + Hexadecanoyl-phosphate (n-C16:1) in the cytosol. Acyl-(acyl carrier protein):phosphate acyltransferase (C16:1), encoded by WP_044977984.1 or (WP_014111211.1 and WP_044977984.1).
- Glycerol 3-phosphate + Hexadecanoyl-phosphate (n-C16:1) => 1-hexadec-9-enoyl-sn-glycerol 3-phosphate + H+ + Phosphate in the cytosol. Acyl-phosphate:glycerol-3-phosphate acyltransferase (C16:1), encoded by WP_014111403.1.
- 1-hexadec-9-enoyl-sn-glycerol 3-phosphate + Cis-hexadec-9-enoyl-[acyl-carrier protein] (n-C16:1) => Acyl carrier protein + 1,2-dihexadec-9-enoyl-sn-glycerol 3-phosphate in the cytosol. 1-hexadec-7-enoyl-sn-glycerol 3-phosphate O-acyltransferase (n-C16:1) (EC 2.3.1.51), encoded by WP_014111933.1.
- CTP + H+ + 1,2-dihexadec-9-enoyl-sn-glycerol 3-phosphate => CDP-1,2-dihexadec-9-enoylglycerol + Diphosphate in the cytosol. CDP-diacylglycerol synthetase (n-C16:1) (EC 2.7.7.41), encoded by WP_081462457.1.
- CDP-1,2-dihexadec-9-enoylglycerol + Glycerol 3-phosphate => CMP + H+ + Phosphatidylglycerophosphate (dihexadec-9-enoyl, n-C16:1) in the cytosol. Phosphatidylglycerol synthase (n-C16:1) (EC 2.7.8.5), encoded by WP_014111460.1.
- H2O + Phosphatidylglycerophosphate (dihexadec-9-enoyl, n-C16:1) => Phosphatidylglycerol (dihexadec-9-enoyl, n-C16:1) + Phosphate in the cytosol. Phosphatidylglycerol phosphate phosphatase (n-C16:1) (EC 3.1.3.27), encoded by WP_014111031.1.
- CDP-1,2-dihexadec-9-enoylglycerol + L-Serine => CMP + H+ + Phosphatidylserine (dihexadec-9-enoyl, n-C16:1) in the cytosol. Phosphatidylserine syntase (n-C16:1) (EC 2.7.8.8), no gene assigned.
- H+ + Phosphatidylserine (dihexadec-9-enoyl, n-C16:1) => CO2 + Phosphatidylethanolamine (dihexadec-9enoyl, n-C16:1) in the cytosol. Phosphatidylserine decarboxylase (n-C16:1) (EC 4.1.1.65), no gene assigned.
- H+ + Octadecanoyl-ACP (n-C18:0ACP) + Phosphate => Acyl carrier protein + Octadecanoyl-phosphate (n-C18:0) in the cytosol. Acyl-(acyl carrier protein):phosphate acyltransferase (C18:0), encoded by WP_044977984.1 or (WP_014111211.1 and WP_044977984.1).
- Glycerol 3-phosphate + Octadecanoyl-phosphate (n-C18:0) => 1-octadecanoyl-sn-glycerol 3-phosphate + H+ + Phosphate in the cytosol. Acyl-phosphate:glycerol-3-phosphate acyltransferase (C18:0), encoded by WP_014111403.1.
- 1-octadecanoyl-sn-glycerol 3-phosphate + Octadecanoyl-ACP (n-C18:0ACP) => Acyl carrier protein + 1,2-dioctadecanoyl-sn-glycerol 3-phosphate in the cytosol. 1-octadecanoyl-sn-glycerol 3-phosphate O-acyltransferase (n-C18:0) (EC 2.3.1.51), encoded by WP_014111933.1.
- CTP + H+ + 1,2-dioctadecanoyl-sn-glycerol 3-phosphate => CDP-1,2-dioctadecanoylglycerol + Diphosphate in the cytosol. CDP-diacylglycerol synthetase (n-C18:0) (EC 2.7.7.41), encoded by WP_081462457.1.
- CDP-1,2-dioctadecanoylglycerol + Glycerol 3-phosphate => CMP + H+ + Phosphatidylglycerophosphate (dioctadecanoyl, n-C18:0) in the cytosol. Phosphatidylglycerol synthase (n-C18:0) (EC 2.7.8.5), encoded by WP_014111460.1.
- H2O + Phosphatidylglycerophosphate (dioctadecanoyl, n-C18:0) => Phosphatidylglycerol (dioctadecanoyl, n-C18:0) + Phosphate in the cytosol. Phosphatidylglycerol phosphate phosphatase (n-C18:0) (EC 3.1.3.27), encoded by WP_014111031.1.
- H2O + 1,2-dioctadecanoyl-sn-glycerol 3-phosphate => 1,2-Diacyl-sn-glycerol (dioctadecanoyl, n-C18:0) + Phosphate in the cytosol. Phosphatidate phosphatase (n-C18:0), no gene assigned.
- 1,2-Diacyl-sn-glycerol (dioctadecanoyl, n-C18:0) + ATP => ADP + H+ + 1,2-dioctadecanoyl-sn-glycerol 3-phosphate in the cytosol. Diacylglycerol kinase (n-C18:0), encoded by WP_044977929.1.
- H+ + Cis-octadec-11-enoyl-[acyl-carrier protein] (n-C18:1) + Phosphate => Acyl carrier protein + Octadecanoyl-phosphate (n-C18:1) in the cytosol. Acyl-(acyl carrier protein):phosphate acyltransferase (C18:1), encoded by WP_044977984.1 or (WP_014111211.1 and WP_044977984.1).
- Glycerol 3-phosphate + Octadecanoyl-phosphate (n-C18:1) => 1-octadec-11-enoyl-sn-glycerol 3-phosphate + H+ + Phosphate in the cytosol. Acyl-phosphate:glycerol-3-phosphate acyltransferase (C18:1), encoded by WP_014111403.1.
- 1-octadec-11-enoyl-sn-glycerol 3-phosphate + Cis-octadec-11-enoyl-[acyl-carrier protein] (n-C18:1) => Acyl carrier protein + 1,2-dioctadec-11-enoyl-sn-glycerol 3-phosphate in the cytosol. 1-octadec-7-enoyl-sn-glycerol 3-phosphate O-acyltransferase (n-C18:1) (EC 2.3.1.51), encoded by WP_014111933.1.
- CTP + H+ + 1,2-dioctadec-11-enoyl-sn-glycerol 3-phosphate => CDP-1,2-dioctadec-11-enoylglycerol + Diphosphate in the cytosol. CDP-diacylglycerol synthetase (n-C18:1) (EC 2.7.7.41), encoded by WP_081462457.1.
- CDP-1,2-dioctadec-11-enoylglycerol + Glycerol 3-phosphate => CMP + H+ + Phosphatidylglycerophosphate (dioctadec-11-enoyl, n-C18:1) in the cytosol. Phosphatidylglycerol synthase (n-C18:1) (EC 2.7.8.5), encoded by WP_014111460.1.
- H2O + Phosphatidylglycerophosphate (dioctadec-11-enoyl, n-C18:1) => Phosphatidylglycerol (dioctadec-11-enoyl, n-C18:1) + Phosphate in the cytosol. Phosphatidylglycerol phosphate phosphatase (n-C18:1) (EC 3.1.3.27), encoded by WP_014111031.1.
- 1,2-Diacyl-sn-glycerol (didodecanoyl, n-C12:0) + ATP => ADP + H+ + 1,2-didodecanoyl-sn-glycerol 3-phosphate in the cytosol. Diacylglycerol kinase (n-C12:0), encoded by WP_044977929.1.
- 1,2-Diacyl-sn-glycerol (ditetradecanoyl, n-C14:0) + ATP => ADP + H+ + 1,2-ditetradecanoyl-sn-glycerol 3-phosphate in the cytosol. Diacylglycerol kinase (n-C14:0), encoded by WP_044977929.1.
- 1,2-Diacyl-sn-glycerol (dihexadecanoyl, n-C16:0) + ATP => ADP + H+ + 1,2-dihexadecanoyl-sn-glycerol 3-phosphate in the cytosol. Diacylglycerol kinase (n-C16:0) (EC 2.7.1.107), encoded by WP_044977929.1.
- 1,2-Diacyl-sn-glycerol (dihexadec-9-enoyl, n-C16:1) + ATP => ADP + H+ + 1,2-dihexadec-9-enoyl-sn-glycerol 3-phosphate in the cytosol. Diacylglycerol kinase (n-C16:1), encoded by WP_044977929.1.
- 1,2-Diacyl-sn-glycerol (dioctadec-11-enoyl, n-C18:1) + ATP => ADP + H+ + 1,2-dioctadec-11-enoyl-sn-glycerol 3-phosphate in the cytosol. Diacylglycerol kinase (n-C18:1), encoded by WP_044977929.1.
- Sn-Glycero-3-phosphocholine + H2O => Choline + Glycerol 3-phosphate + H+ in the cytosol. Glycerophosphodiester phosphodiesterase (Glycerophosphocholine) (EC 3.1.4.46), encoded by WP_014110966.1 or WP_014111525.1.
- Dodecanoyl-ACP (n-C12:0ACP) + Glycerol 3-phosphate => 1-dodecanoyl-sn-glycerol 3-phosphate + Acyl carrier protein in the cytosol. Glycerol-3-phosphate acyltransferase (C12:0) (EC 2.3.1.15), encoded by WP_044977984.1.
- Glycerol 3-phosphate + Myristoyl-ACP (n-C14:0ACP) => 1-tetradecanoyl-sn-glycerol 3-phosphate + Acyl carrier protein in the cytosol. Glycerol-3-phosphate acyltransferase (C14:0) (EC 2.3.1.15), encoded by WP_044977984.1.
- Glycerol 3-phosphate + Palmitoyl-ACP (n-C16:0ACP) => 1-hexadecanoyl-sn-glycerol 3-phosphate + Acyl carrier protein in the cytosol. Glycerol-3-phosphate acyltransferase (C16:0) (EC 2.3.1.15), encoded by WP_044977984.1.
- Glycerol 3-phosphate + Cis-hexadec-9-enoyl-[acyl-carrier protein] (n-C16:1) => 1-hexadec-9-enoyl-sn-glycerol 3-phosphate + Acyl carrier protein in the cytosol. Glycerol-3-phosphate acyltransferase (C16:1) (EC 2.3.1.15), encoded by WP_044977984.1.
- Glycerol 3-phosphate + Octadecanoyl-ACP (n-C18:0ACP) => 1-octadecanoyl-sn-glycerol 3-phosphate + Acyl carrier protein in the cytosol. Glycerol-3-phosphate acyltransferase (C18:0) (EC 2.3.1.15), encoded by WP_044977984.1.
- Glycerol 3-phosphate + Cis-octadec-11-enoyl-[acyl-carrier protein] (n-C18:1) => 1-octadec-11-enoyl-sn-glycerol 3-phosphate + Acyl carrier protein in the cytosol. Glycerol-3-phosphate acyltransferase (C18:1) (EC 2.3.1.15), encoded by WP_044977984.1.
- Glycerol 3-phosphate + Nicotinamide adenine dinucleotide <=> Dihydroxyacetone phosphate + H+ + Nicotinamide adenine dinucleotide - reduced in the cytosol. Glycerol-3-phosphate dehydrogenase (NAD) (EC 1.1.1.94), encoded by WP_014110829.1.
- Sn-Glycero-3-phosphocholine + H2O => Choline + Glycerol 3-phosphate + H+ in the periplasm. Glycerophosphodiester phosphodiesterase (Glycerophosphocholine) (EC 3.1.4.46), encoded by WP_014110966.1.
- Sn-Glycero-3-phosphoethanolamine + H2O => Ethanolamine + Glycerol 3-phosphate + H+ in the periplasm. Glycerophosphodiester phosphodiesterase (Glycerophosphoethanolamine) (EC 3.1.4.46), encoded by WP_014110966.1.
- Glycerophosphoserine + H2O => Glycerol 3-phosphate + H+ + L-Serine in the cytosol. Glycerophosphodiester phosphodiesterase (Glycerophosphoserine) (EC 3.1.4.46), encoded by WP_014110966.1.
- Glycerophosphoserine + H2O => Glycerol 3-phosphate + H+ + L-Serine in the periplasm. Glycerophosphodiester phosphodiesterase (Glycerophosphoserine) (EC 3.1.4.46), encoded by WP_014110966.1.
- Sn-Glycero-3-phospho-1-inositol + H2O => Glycerol 3-phosphate + H+ + Myo-Inositol in the cytosol. Glycerophosphodiester phosphodiesterase (Glycerophosphoinositol) (EC 3.1.4.44), encoded by WP_014110966.1.
- Sn-Glycero-3-phospho-1-inositol + H2O => Glycerol 3-phosphate + H+ + Myo-Inositol in the periplasm. Glycerophosphodiester phosphodiesterase (Glycerophosphoinositol) (EC 3.1.4.44), encoded by WP_014110966.1.
- 2-dodecanoyl-sn-glycerol 3-phosphate + H2O => Dodecanoate (n-C12:0) + Glycerol 3-phosphate + 2 H+ in the cytosol. Lysophospholipase L2 (2-acylglycerophosphotidate, n-C12:0) (EC 3.1.1.5), no gene assigned.
- 2-Acyl-sn-glycero-3-phosphoethanolamine (n-C12:0) + ATP + Dodecanoate (n-C12:0) => AMP + Phosphatidylethanolamine (didodecanoyl, n-C12:0) + Diphosphate in the cytosol. 2-acyl-glycerophospho-ethanolamine acyltransferase (n-C12:0), no gene assigned.
- 2-tetradecanoyl-sn-glycerol 3-phosphate + H2O => Glycerol 3-phosphate + 2 H+ + Tetradecanoate (n-C14:0) in the cytosol. Lysophospholipase L2 (2-acylglycerophosphotidate, n-C14:0) (EC 3.1.1.5), no gene assigned.
- 2-Acyl-sn-glycero-3-phosphoethanolamine (n-C14:0) + ATP + Tetradecanoate (n-C14:0) => AMP + Phosphatidylethanolamine (ditetradecanoyl, n-C14:0) + Diphosphate in the cytosol. 2-acyl-glycerophospho-ethanolamine acyltransferase (n-C14:0), no gene assigned.
- 2-Acyl-sn-glycero-3-phosphoglycerol (n-C14:0) + ATP + Tetradecanoate (n-C14:0) => AMP + Phosphatidylglycerol (ditetradecanoyl, n-C14:0) + Diphosphate in the cytosol. 2-acyl-glycerophospho-glycerol acyltransferase (n-C14:0), no gene assigned.
- 2-tetradec-7-enoyl-sn-glycerol 3-phosphate + H2O => Glycerol 3-phosphate + 2 H+ + Tetradecenoate (n-C14:1) in the cytosol. Lysophospholipase L2 (2-acylglycerophosphotidate, n-C14:1) (EC 3.1.1.5), no gene assigned.
- 2-Acyl-sn-glycero-3-phosphoethanolamine (n-C14:1) + ATP + Tetradecenoate (n-C14:1) => AMP + Phosphatidylethanolamine (ditetradec-7-enoyl, n-C14:1) + Diphosphate in the cytosol. 2-acyl-glycerophospho-ethanolamine acyltransferase (n-C14:1), no gene assigned.
- 2-hexadecanoyl-sn-glycerol 3-phosphate + H2O => Glycerol 3-phosphate + 2 H+ + Hexadecanoate (n-C16:0) in the cytosol. Lysophospholipase L2 (2-acylglycerophosphotidate, n-C16:0) (EC 3.1.1.5), no gene assigned.
- 2-Acyl-sn-glycero-3-phosphoethanolamine (n-C16:0) + ATP + Hexadecanoate (n-C16:0) => AMP + Phosphatidylethanolamine (dihexadecanoyl, n-C16:0) + Diphosphate in the cytosol. 2-acyl-glycerophospho-ethanolamine acyltransferase (n-C16:0) (EC 2.3.1.40), no gene assigned.
- 2-hexadec-9-enoyl-sn-glycerol 3-phosphate + H2O => Glycerol 3-phosphate + 2 H+ + Hexadecenoate (n-C16:1) in the cytosol. Lysophospholipase L2 (2-acylglycerophosphotidate, n-C16:1), no gene assigned.
- 2-octadecanoyl-sn-glycerol 3-phosphate + H2O => Glycerol 3-phosphate + 2 H+ + Octadecanoate (n-C18:0) in the cytosol. Lysophospholipase L2 (2-acylglycerophosphotidate, n-C18:0) (EC 3.1.1.5), no gene assigned.
- 2-Acyl-sn-glycero-3-phosphoethanolamine (n-C18:0) + ATP + Octadecanoate (n-C18:0) => AMP + Phosphatidylethanolamine (dioctadecanoyl, n-C18:0) + Diphosphate in the cytosol. 2-acyl-glycerophospho-ethanolamine acyltransferase (n-C18:0) (EC 2.3.1.40), no gene assigned.
- 2-octadec-11-enoyl-sn-glycerol 3-phosphate + H2O => Glycerol 3-phosphate + 2 H+ + Octadecenoate (n-C18:1) in the cytosol. Lysophospholipase L2 (2-acylglycerophosphotidate, n-C18:1), no gene assigned.
- 2-Acyl-sn-glycero-3-phosphoethanolamine (n-C18:1) + ATP + Octadecenoate (n-C18:1) => AMP + Phosphatidylethanolamine (dioctadec-11-enoyl, n-C18:1) + Diphosphate in the cytosol. 2-acyl-glycerophospho-ethanolamine acyltransferase (n-C18:1), no gene assigned.
- 2-Acyl-sn-glycero-3-phosphoethanolamine (n-C16:1) + H2O => Sn-Glycero-3-phosphoethanolamine + H+ + Hexadecenoate (n-C16:1) in the cytosol. Lysophospholipase L2 (2-acylglycerophosphoethanolamine, n-C16:1), no gene assigned.
- Sn-Glycero-3-phosphoethanolamine + H2O => Ethanolamine + Glycerol 3-phosphate + H+ in the cytosol. Glycerophosphodiester phosphodiesterase (Glycerophosphoethanolamine) (EC 3.1.4.46), encoded by WP_014110966.1.
- 2-Acyl-sn-glycero-3-phosphoglycerol (n-C14:0) + H2O => Glycerophosphoglycerol + H+ + Tetradecanoate (n-C14:0) in the cytosol. Lysophospholipase L2 (2-acylglycerophosphoglycerol, n-C14:0), no gene assigned.
- Glycerophosphoglycerol + H2O => Glycerol + Glycerol 3-phosphate + H+ in the cytosol. Glycerophosphodiester phosphodiesterase (Glycerophosphoglycerol) (EC 3.1.4.46), encoded by WP_014110966.1.
- 2-Acyl-sn-glycero-3-phosphoglycerol (n-C14:1) + H2O => Glycerophosphoglycerol + H+ + Tetradecenoate (n-C14:1) in the cytosol. Lysophospholipase L2 (2-acylglycerophosphoglycerol, n-C14:1), no gene assigned.
- 2-Acyl-sn-glycero-3-phosphoglycerol (n-C16:0) + H2O => Glycerophosphoglycerol + H+ + Hexadecanoate (n-C16:0) in the cytosol. Lysophospholipase L2 (2-acylglycerophosphoglycerol, n-C16:0), no gene assigned.
- H2O + Phosphatidylglycerophosphate (didodecanoyl, n-C12:0) => Phosphatidylglycerol (didodecanoyl, n-C12:0) + Phosphate in the periplasm. Phosphatidylglycerol phosphate phosphatase (periplasm, n-C14:0) (EC 3.1.3.27), encoded by WP_014111031.1.
- 2 Phosphatidylglycerol (didodecanoyl, n-C12:0) <=> Cardiolipin (tetradodecanoyl, n-C12:0) + Glycerol in the periplasm. Cardiolipin synthase (periplasmic, n-C12:0), encoded by WP_014110976.1.
- Cardiolipin (tetradodecanoyl, n-C12:0) + H2O => H+ + 1,2-didodecanoyl-sn-glycerol 3-phosphate + Phosphatidylglycerol (didodecanoyl, n-C12:0) in the periplasm. Cardiolipin hydrolase (periplasm, n-C12:0), no gene assigned.
- H2O + 1,2-didodecanoyl-sn-glycerol 3-phosphate => 1,2-Diacyl-sn-glycerol (didodecanoyl, n-C12:0) + Phosphate in the periplasm. Phosphatidate phosphatase (periplasmic, n-C12:0), no gene assigned.
- H2O + 1,2-didodecanoyl-sn-glycerol 3-phosphate => 2-dodecanoyl-sn-glycerol 3-phosphate + Dodecanoate (n-C12:0) in the periplasm. Phospholipase A1 (phosphatidate, n-C12:0) (periplasm) (EC 3.1.1.32), no gene assigned.
- 2 Phosphatidylglycerol (ditetradecanoyl, n-C14:0) <=> Cardiolipin (tetratetradecanoyl, n-C14:0) + Glycerol in the periplasm. Cardiolipin synthase (periplasmic, n-C14:0), no gene assigned.
- Cardiolipin (tetratetradecanoyl, n-C14:0) + H2O => H+ + 1,2-ditetradecanoyl-sn-glycerol 3-phosphate + Phosphatidylglycerol (ditetradecanoyl, n-C14:0) in the periplasm. Cardiolipin hydrolase (periplasm, n-C14:0), no gene assigned.
- H2O + 1,2-ditetradecanoyl-sn-glycerol 3-phosphate => 1,2-Diacyl-sn-glycerol (ditetradecanoyl, n-C14:0) + Phosphate in the periplasm. Phosphatidate phosphatase (periplasmic, n-C14:0), no gene assigned.
- H2O + 1,2-ditetradecanoyl-sn-glycerol 3-phosphate => 2-tetradecanoyl-sn-glycerol 3-phosphate + Tetradecanoate (n-C14:0) in the periplasm. Phospholipase A1 (phosphatidate, n-C14:0) (periplasm) (EC 3.1.1.32), no gene assigned.
- H2O + Phosphatidylglycerol (ditetradecanoyl, n-C14:0) => 2-Acyl-sn-glycero-3-phosphoglycerol (n-C14:0) + H+ + Tetradecanoate (n-C14:0) in the periplasm. Phospholipase A1 (phosphatidylglycerol, n-C14:0) (periplasm), no gene assigned.
- 2 Phosphatidylglycerol (dihexadecanoyl, n-C16:0) <=> Cardiolipin (tetrahexadecanoyl, n-C16:0) + Glycerol in the periplasm. Cardiolipin synthase (periplasmic, n-C16:0), encoded by WP_014110976.1.
- Cardiolipin (tetrahexadecanoyl, n-C16:0) + H2O => H+ + 1,2-dihexadecanoyl-sn-glycerol 3-phosphate + Phosphatidylglycerol (dihexadecanoyl, n-C16:0) in the periplasm. Cardiolipin hydrolase (periplasm, n-C16:0), no gene assigned.
- H2O + 1,2-dihexadecanoyl-sn-glycerol 3-phosphate => 1,2-Diacyl-sn-glycerol (dihexadecanoyl, n-C16:0) + Phosphate in the periplasm. Phosphatidate phosphatase (periplasmic, n-C16:0) (EC 3.1.3.4), no gene assigned.
- H2O + 1,2-dihexadecanoyl-sn-glycerol 3-phosphate => 2-hexadecanoyl-sn-glycerol 3-phosphate + Hexadecanoate (n-C16:0) in the periplasm. Phospholipase A1 (phosphatidate, n-C16:0) (periplasm) (EC 3.1.1.32), no gene assigned.
- H2O + Phosphatidylglycerol (dihexadecanoyl, n-C16:0) => 2-Acyl-sn-glycero-3-phosphoglycerol (n-C16:0) + H+ + Hexadecanoate (n-C16:0) in the periplasm. Phospholipase A1 (phosphatidylglycerol, n-C16:0) (periplasm), no gene assigned.
- 2 Phosphatidylglycerol (dihexadec-9-enoyl, n-C16:1) <=> Cardiolipin (tetrahexadec-9-enoyl, n-C16:1) + Glycerol in the periplasm. Cardiolipin synthase (periplasmic, n-C16:1), encoded by WP_014110976.1.
- Cardiolipin (tetrahexadec-9-enoyl, n-C16:1) + H2O => H+ + 1,2-dihexadec-9-enoyl-sn-glycerol 3-phosphate + Phosphatidylglycerol (dihexadec-9-enoyl, n-C16:1) in the periplasm. Cardiolipin hydrolase (periplasm, n-C16:1), no gene assigned.
- H2O + 1,2-dihexadec-9-enoyl-sn-glycerol 3-phosphate => 1,2-Diacyl-sn-glycerol (dihexadec-9-enoyl, n-C16:1) + Phosphate in the periplasm. Phosphatidate phosphatase (periplasmic, n-C16:1), no gene assigned.
- H2O + 1,2-dihexadec-9-enoyl-sn-glycerol 3-phosphate => 2-hexadec-9-enoyl-sn-glycerol 3-phosphate + Hexadecenoate (n-C16:1) in the periplasm. Phospholipase A1 (phosphatidate, n-C16:1) (periplasm), no gene assigned.
- 2 Phosphatidylglycerol (dioctadecanoyl, n-C18:0) <=> Cardiolipin (tetraoctadecanoyl, n-C18:0) + Glycerol in the periplasm. Cardiolipin synthase (periplasmic, n-C18:0), encoded by WP_014110976.1.
- Cardiolipin (tetraoctadecanoyl, n-C18:0) + H2O => H+ + 1,2-dioctadecanoyl-sn-glycerol 3-phosphate + Phosphatidylglycerol (dioctadecanoyl, n-C18:0) in the periplasm. Cardiolipin hydrolase (periplasm, n-C18:0), no gene assigned.
- H2O + 1,2-dioctadecanoyl-sn-glycerol 3-phosphate => 2-octadecanoyl-sn-glycerol 3-phosphate + Octadecanoate (n-C18:0) in the periplasm. Phospholipase A1 (phosphatidate, n-C18:0) (periplasm) (EC 3.1.1.32), no gene assigned.
- 2 Phosphatidylglycerol (dioctadec-11-enoyl, n-C18:1) <=> Cardiolipin (tetraoctadec-11-enoyl, n-C18:1) + Glycerol in the periplasm. Cardiolipin synthase (periplasmic, n-C18:1), encoded by WP_014110976.1.
- Cardiolipin (tetraoctadec-11-enoyl, n-C18:1) + H2O => H+ + 1,2-dioctadec-11-enoyl-sn-glycerol 3-phosphate + Phosphatidylglycerol (dioctadec-11-enoyl, n-C18:1) in the periplasm. Cardiolipin hydrolase (periplasm, n-C18:1), no gene assigned.
- H2O + 1,2-dioctadec-11-enoyl-sn-glycerol 3-phosphate => 1,2-Diacyl-sn-glycerol (dioctadec-11-enoyl, n-C18:1) + Phosphate in the periplasm. Phosphatidate phosphatase (periplasmic, n-C18:1), no gene assigned.
- H2O + 1,2-dioctadec-11-enoyl-sn-glycerol 3-phosphate => 2-octadec-11-enoyl-sn-glycerol 3-phosphate + Octadecenoate (n-C18:1) in the periplasm. Phospholipase A1 (phosphatidate, n-C18:1) (periplasm), no gene assigned.
- H2O + Phosphatidylglycerol (dioctadec-11-enoyl, n-C18:1) => 1-Acyl-sn-glycero-3-phosphoglycerol (n-C18:1) + H+ + Octadecenoate (n-C18:1) in the periplasm. Phospholipase A2 (phosphatidylglycerol, n-C18:1) (periplasm), no gene assigned.
- 1-Acyl-sn-glycero-3-phosphoglycerol (n-C18:1) + H2O => Glycerophosphoglycerol + H+ + Octadecenoate (n-C18:1) in the periplasm. Lysophospholipase L1 (2-acylglycerophosphoglycerol, n-C18:1) (periplasm), no gene assigned.
- Glycerophosphoglycerol + H2O => Glycerol + Glycerol 3-phosphate + H+ in the periplasm. Glycerophosphodiester phosphodiesterase (Glycerophosphoglycerol) (EC 3.1.4.46), encoded by WP_014110966.1.
- H2O + Phosphatidylglycerophosphate (ditetradecanoyl, n-C14:0) => Phosphatidylglycerol (ditetradecanoyl, n-C14:0) + Phosphate in the periplasm. Phosphatidylglycerol phosphate phosphatase (periplasm, n-C14:0), encoded by WP_014111031.1.
- H2O + Phosphatidylglycerophosphate (ditetradec-7-enoyl, n-C14:1) => Phosphatidylglycerol (ditetradec-7-enoyl, n-C14:1) + Phosphate in the periplasm. Phosphatidylglycerol phosphate phosphatase (periplasm, n-C14:1), encoded by WP_014111031.1.
- H2O + Phosphatidylglycerol (ditetradec-7-enoyl, n-C14:1) => 2-Acyl-sn-glycero-3-phosphoglycerol (n-C14:1) + H+ + Tetradecenoate (n-C14:1) in the periplasm. Phospholipase A1 (phosphatidylglycerol, n-C14:1) (periplasm), no gene assigned.
- H2O + Phosphatidylglycerophosphate (dihexadecanoyl, n-C16:0) => Phosphatidylglycerol (dihexadecanoyl, n-C16:0) + Phosphate in the periplasm. Phosphatidylglycerol phosphate phosphatase (periplasm, n-C16:0) (EC 3.1.3.27), encoded by WP_014111031.1.
- H2O + Phosphatidylglycerophosphate (dihexadec-9-enoyl, n-C16:1) => Phosphatidylglycerol (dihexadec-9-enoyl, n-C16:1) + Phosphate in the periplasm. Phosphatidylglycerol phosphate phosphatase (periplasm, n-C16:1) (EC 3.1.3.27), encoded by WP_014111031.1.
- H2O + Phosphatidylglycerophosphate (dioctadecanoyl, n-C18:0) => Phosphatidylglycerol (dioctadecanoyl, n-C18:0) + Phosphate in the periplasm. Phosphatidylglycerol phosphate phosphatase (periplasm, n-C18:0) (EC 3.1.3.27), encoded by WP_014111031.1.
- H2O + Phosphatidylglycerophosphate (dioctadec-11-enoyl, n-C18:1) => Phosphatidylglycerol (dioctadec-11-enoyl, n-C18:1) + Phosphate in the periplasm. Phosphatidylglycerol phosphate phosphatase (periplasm, n-C18:1) (EC 3.1.3.27), encoded by WP_014111031.1.
- H2O + 1,2-ditetradec-7-enoyl-sn-glycerol 3-phosphate => 2-tetradec-7-enoyl-sn-glycerol 3-phosphate + Tetradecenoate (n-C14:1) in the periplasm. Phospholipase A1 (phosphatidate, n-C14:1) (periplasm) (EC 3.1.1.32), no gene assigned.
- H2O + Phosphatidylethanolamine (didodecanoyl, n-C12:0) => 2-Acyl-sn-glycero-3-phosphoethanolamine (n-C12:0) + Dodecanoate (n-C12:0) + H+ in the periplasm. Phospholipase A1 (phosphatidylethanolamine, n-C12:0) (periplasm), no gene assigned.
- H2O + Phosphatidylethanolamine (ditetradecanoyl, n-C14:0) => 2-Acyl-sn-glycero-3-phosphoethanolamine (n-C14:0) + H+ + Tetradecanoate (n-C14:0) in the periplasm. Phospholipase A1 (phosphatidylethanolamine, n-C14:0) (periplasm), no gene assigned.
- H2O + Phosphatidylethanolamine (ditetradec-7-enoyl, n-C14:1) => 2-Acyl-sn-glycero-3-phosphoethanolamine (n-C14:1) + H+ + Tetradecenoate (n-C14:1) in the periplasm. Phospholipase A1 (phosphatidylethanolamine, n-C14:1) (periplasm), no gene assigned.
- H2O + Phosphatidylethanolamine (dihexadecanoyl, n-C16:0) => 2-Acyl-sn-glycero-3-phosphoethanolamine (n-C16:0) + H+ + Hexadecanoate (n-C16:0) in the periplasm. Phospholipase A1 (phosphatidylethanolamine, n-C16:0) (periplasm) (EC 3.1.1.32), no gene assigned.
- H2O + Phosphatidylethanolamine (dihexadec-9enoyl, n-C16:1) => 2-Acyl-sn-glycero-3-phosphoethanolamine (n-C16:1) + H+ + Hexadecenoate (n-C16:1) in the periplasm. Phospholipase A1 (phosphatidylethanolamine, n-C16:1) (periplasm), no gene assigned.
- H2O + Phosphatidylethanolamine (dioctadecanoyl, n-C18:0) => 2-Acyl-sn-glycero-3-phosphoethanolamine (n-C18:0) + H+ + Octadecanoate (n-C18:0) in the periplasm. Phospholipase A1 (phosphatidylethanolamine, n-C18:0) (periplasm) (EC 3.1.1.32), no gene assigned.
- H2O + Phosphatidylethanolamine (dioctadec-11-enoyl, n-C18:1) => 2-Acyl-sn-glycero-3-phosphoethanolamine (n-C18:1) + H+ + Octadecenoate (n-C18:1) in the periplasm. Phospholipase A1 (phosphatidylethanolamine, n-C18:1) (periplasm), no gene assigned.
- 5 H+ + 3 Nicotinamide adenine dinucleotide - reduced + Sulfite => 3 H2O + Hydrogen sulfide + 3 Nicotinamide adenine dinucleotide in the cytosol. Sulfite reductase, no gene assigned.

Subsystem: Glycerophospholipid metabolism